Pathway: N-Glycan biosynthesis - Mollisia scopiformis
KEGG pathway psco00510
Organism: Mollisia scopiformis (Eukaryotes > Fungi > Ascomycetes > Leotiomycetes)
Genes are placed on KEGG's reference pathway by orthology. The organism may not use every step.
Class: Metabolism > Glycan biosynthesis and metabolism

N-glycan precursor biosynthesis (module M00055, complete in this genome)
Step 1: Dolichyl phosphate => N-Acetyl-D-glucosaminyldiphosphodolichol. UDP-N-acetyl-alpha-D-glucosamine + Dolichyl phosphate <=> UMP + N-Acetyl-D-glucosaminyldiphosphodolichol (R05969, EC 2.7.8.15). Catalysed by UDP-N-acetylglucosamine--dolichyl-phosphate N-acetylglucosaminephosphotransferase: LY89DRAFT_689512.
Step 2: N-Acetyl-D-glucosaminyldiphosphodolichol => N,N'-Chitobiosyldiphosphodolichol. UDP-N-acetyl-D-glucosamine + N-Acetyl-D-glucosaminyldiphosphodolichol <=> UDP + N,N'-Chitobiosyldiphosphodolichol (R05970, EC 2.4.1.141). Catalysed by beta-1,4-N-acetylglucosaminyltransferase: LY89DRAFT_586905; beta-1,4-N-acetylglucosaminyltransferase: LY89DRAFT_722471.
Step 3: N,N'-Chitobiosyldiphosphodolichol => (GlcNAc)2 (Man)1 (PP-Dol)1. GDP-D-mannose + N,N'-Chitobiosyldiphosphodolichol <=> GDP + G00003 (R05972, EC 2.4.1.142). Catalysed by beta-1,4-mannosyltransferase: LY89DRAFT_697098.
Step 4: (GlcNAc)2 (Man)1 (PP-Dol)1 => (GlcNAc)2 (Man)2 (PP-Dol)1. GDP-D-mannose + G00003 <=> GDP + G00004 (R05973, EC 2.4.1.132). Catalysed by alpha-1,3/alpha-1,6-mannosyltransferase: LY89DRAFT_574121.
Step 5: (GlcNAc)2 (Man)2 (PP-Dol)1 => (GlcNAc)2 (Man)3 (PP-Dol)1. GDP-D-mannose + G00004 <=> GDP + G00005 (R06238, EC 2.4.1.257). Catalysed by alpha-1,3/alpha-1,6-mannosyltransferase: LY89DRAFT_574121.
Step 6: (GlcNAc)2 (Man)3 (PP-Dol)1 => (GlcNAc)2 (Man)4 (PP-Dol)1. G00005 + GDP-D-mannose <=> G10526 + GDP (R06127, EC 2.4.1.131). Catalysed by alpha-1,2-mannosyltransferase: LY89DRAFT_692413.
Step 7: (GlcNAc)2 (Man)4 (PP-Dol)1 => (GlcNAc)2 (Man)5 (PP-Dol)1. G10526 + GDP-D-mannose <=> G00006 + GDP (R06128, EC 2.4.1.131). Catalysed by alpha-1,2-mannosyltransferase: LY89DRAFT_692413.
Step 8: (GlcNAc)2 (Man)5 (PP-Dol)1 => (GlcNAc)2 (Man)6 (PP-Dol)1. Dolichyl phosphate D-mannose + G00006 <=> Dolichyl phosphate + G10595 (R06258, EC 2.4.1.258). Catalysed by alpha-1,3-mannosyltransferase: LY89DRAFT_734249.
Step 9: (GlcNAc)2 (Man)6 (PP-Dol)1 => (GlcNAc)2 (Man)7 (PP-Dol)1. Dolichyl phosphate D-mannose + G10595 <=> Dolichyl phosphate + G10596 (R06259, EC 2.4.1.259). Catalysed by alpha-1,2-mannosyltransferase: LY89DRAFT_697239.
Step 10: (GlcNAc)2 (Man)7 (PP-Dol)1 => (GlcNAc)2 (Man)8 (PP-Dol)1. Dolichyl phosphate D-mannose + G10596 <=> Dolichyl phosphate + G10597 (R06260, EC 2.4.1.260). Catalysed by alpha-1,6-mannosyltransferase: LY89DRAFT_604257.
Step 11: (GlcNAc)2 (Man)8 (PP-Dol)1 => (GlcNAc)2 (Man)9 (PP-Dol)1. Dolichyl phosphate D-mannose + G10597 <=> Dolichyl phosphate + G00007 (R06261, EC 2.4.1.261). Catalysed by alpha-1,2-mannosyltransferase: LY89DRAFT_697239.
Step 12: From the substrate of step 1: Dolichyl phosphate => Dolichyl beta-D-glucosyl phosphate. UDP-glucose + Dolichyl phosphate <=> UDP + Dolichyl beta-D-glucosyl phosphate (R01005, EC 2.4.1.117). Catalysed by dolichyl-phosphate beta-glucosyltransferase: LY89DRAFT_650222.
Step 13: Dolichyl beta-D-glucosyl phosphate + (GlcNAc)2 (Man)9 (PP-Dol)1 => (Glc)1 (GlcNAc)2 (Man)9 (PP-Dol)1. Dolichyl D-glucosyl phosphate + G00007 <=> Dolichyl phosphate + G10598 (R06262, EC 2.4.1.267). Catalysed by alpha-1,3-glucosyltransferase: LY89DRAFT_674674.
Step 14: (Glc)1 (GlcNAc)2 (Man)9 (PP-Dol)1 => (Glc)2 (GlcNAc)2 (Man)9 (PP-Dol)1. Dolichyl D-glucosyl phosphate + G10598 <=> Dolichyl phosphate + G10599 (R06263, EC 2.4.1.265). Catalysed by alpha-1,3-glucosyltransferase: LY89DRAFT_493842.
Step 15: (Glc)2 (GlcNAc)2 (Man)9 (PP-Dol)1 => (Glc)3 (GlcNAc)2 (Man)9 (PP-Dol)1. Dolichyl D-glucosyl phosphate + G10599 <=> Dolichyl phosphate + G00008 (R06264, EC 2.4.1.256). Catalysed by alpha-1,2-glucosyltransferase: LY89DRAFT_596356.

N-glycan precursor trimming (module M00073, complete in this genome)
Step 1: (Glc)3 (GlcNAc)2 (Man)9 (Asn)1 => (Glc)2 (GlcNAc)2 (Man)9 (Asn)1. H2O + G00009 <=> beta-D-Glucose + G00171 (R05979, EC 3.2.1.106). Catalysed by mannosyl-oligosaccharide glucosidase: LY89DRAFT_625006.
Step 2: (Glc)2 (GlcNAc)2 (Man)9 (Asn)1 => (Glc)1 (GlcNAc)2 (Man)9 (Asn)1. H2O + G00171 <=> D-Glucose + G00010 (R05980, EC 3.2.1.207). Catalysed by mannosyl-oligosaccharide alpha-1,3-glucosidase: LY89DRAFT_615570.
Step 3: (Glc)1 (GlcNAc)2 (Man)9 (Asn)1 => (GlcNAc)2 (Man)9 (Asn)1. H2O + G00010 <=> D-Glucose + G00011 (R05981, EC 3.2.1.207). Catalysed by mannosyl-oligosaccharide alpha-1,3-glucosidase: LY89DRAFT_615570.
Step 4: (GlcNAc)2 (Man)9 (Asn)1 => (GlcNAc)2 (Man)8 (Asn)1. H2O + G00011 <=> D-Mannose + G10694 (R06722, EC 3.2.1.209). Catalysed by endoplasmic reticulum Man9GlcNAc2 1,2-alpha-mannosidase: LY89DRAFT_295383.
Step 5: (GlcNAc)2 (Man)8 (Asn)1 => (GlcNAc)2 (Man)5 (Asn)1. G10694 + 3 H2O <=> G00012 + 3 D-Mannose (R12479, EC 3.2.1.113). Catalysed by mannosyl-oligosaccharide alpha-1,2-mannosidase: LY89DRAFT_444090, LY89DRAFT_604616, LY89DRAFT_615756, LY89DRAFT_626405, LY89DRAFT_633806, LY89DRAFT_660866, LY89DRAFT_698401, LY89DRAFT_745597.

Further reactions
* (GlcNAc)4 (Man)3 (Asn)1 => (GlcNAc)5 (Man)3 (Asn)1. UDP-N-acetyl-D-glucosamine + G00015 <=> UDP + G00019 (R05986, EC 2.4.1.144). Catalysed by beta-1,4-mannosyl-glycoprotein beta-1,4-N-acetylglucosaminyltransferase: LY89DRAFT_690955, LY89DRAFT_735198.
* (Glc)3 (GlcNAc)2 (Man)9 (PP-Dol)1 + Protein asparagine => Dolichyl diphosphate + (Glc)3 (GlcNAc)2 (Man)9 (Asn)1. Protein asparagine + G00008 <=> Dolichyl diphosphate + G00009 (R05976, EC 2.4.99.18). Catalysed by dolichyl-diphosphooligosaccharide---protein glycosyltransferase subunit 4: LY89DRAFT_679993; dolichyl-diphosphooligosaccharide---protein glycosyltransferase: LY89DRAFT_625745; dolichyl-diphosphooligosaccharide---protein glycosyltransferase subunit 1 (ribophorin I): LY89DRAFT_696199; dolichyl-diphosphooligosaccharide---protein glycosyltransferase subunit 2 (ribophorin II): LY89DRAFT_701125; dolichyl-diphosphooligosaccharide---protein glycosyltransferase subunit DAD1/OST2: LY89DRAFT_680410; dolichyl-diphosphooligosaccharide---protein glycosyltransferase subunit 3/6: LY89DRAFT_95374; dolichyl-diphosphooligosaccharide---protein glycosyltransferase subunit DDOST/WBP1: LY89DRAFT_788036.
* GDP-mannose + Dolichyl phosphate => Dolichyl phosphate D-mannose. GDP-mannose + Dolichyl phosphate <=> GDP + Dolichyl phosphate D-mannose (R01009, EC 2.4.1.83). Catalysed by dolichol-phosphate mannosyltransferase: LY89DRAFT_615859, LY89DRAFT_631047; dolichol phosphate-mannose biosynthesis regulatory protein: LY89DRAFT_681603; dolichol-phosphate mannosyltransferase subunit 3: LY89DRAFT_695279.
* Dolichyl diphosphate => Dolichyl phosphate. Dolichyl diphosphate + H2O <=> Dolichyl phosphate + Orthophosphate (R01004, EC 3.6.1.43). Catalysed by dolichyldiphosphatase: LY89DRAFT_710034.
* Polyprenol => Dolichol. Dolichol + NADP+ <=> Polyprenol + NADPH + H+ (R12299, EC 1.3.1.94). Catalysed by 3-oxo-5-alpha-steroid 4-dehydrogenase 3 / polyprenol reductase: LY89DRAFT_424051.
* ditrans,polycis-Polyprenal => Dolichal. Dolichal + NADP+ <=> ditrans,polycis-Polyprenal + NADPH + H+ (R13444, EC 1.3.1.94). Catalysed by 3-oxo-5-alpha-steroid 4-dehydrogenase 3 / polyprenol reductase: LY89DRAFT_424051.

Interactions and regulation (reference wiring, genes placed by orthology)
* Key: -> activation, -| inhibition, => induced expression, =| repressed expression, --- binding, -+- dissociation, ..> indirect effect, -/- lost interaction, ... state change.
* LY89DRAFT_295383 [MAN1B] is linked to LY89DRAFT_444090 [MAN1A_C] group (LY89DRAFT_444090 [MAN1A_C], LY89DRAFT_604616 [MAN1A_C], LY89DRAFT_615756 [MAN1A_C], LY89DRAFT_626405 [MAN1A_C], LY89DRAFT_633806 [MAN1A_C], LY89DRAFT_660866 [MAN1A_C], LY89DRAFT_698401 [MAN1A_C], LY89DRAFT_745597 [MAN1A_C]) (relation type not given)

Modules complete in this genome
* N-glycan precursor biosynthesis (M00055)
* N-glycosylation by oligosaccharyltransferase (M00072)
* N-glycan precursor trimming (M00073)
